Organism: Mus musculus (translated from human by orthology)

Regulation collected from pathway and interaction resources:
- Foxp3 (Forkhead box protein P3) regulates transcription of [this gene product] [HTRIdb; PMID 20554955]
- Binding partners, no direction known: Pelo [HINT, HuRI, IntAct; PMID 27863242, 31515488, 32296183]

Target: Hbs1l
Identifier: Q69ZS7
Protein name: HBS1-like protein